Target: SRPRB
Organism: Homo sapiens
Evidence: text mining, prediction, high-throughput screens or automatic expansion of pathway diagrams; not curated as such by hand
Identifier: Q9Y5M8
Protein name: Signal recognition particle receptor subunit beta

Text-mined or predicted regulation:
1. Transcription factors without a cited paper, each regulates transcription of SRPRB: CEBPA, CTCF, ESR1, ETS1, SPI1, STAT1, TFAP2C [PAZAR, DoRothEA confidence D]; SETDB1 [ENCODE-proximal]; SOX2 [HOCOMOCO, PAZAR, DoRothEA confidence C]